MITF-M-dependent gene expression

Organism: Gallus gallus
Source: Reactome R-GGA-9856651

Inferred computationally, by protein orthology, from the curated human pathway; names of forms and residue numbers follow that pathway's proteins.

Parent pathway: MITF-M-regulated melanocyte development
Child pathways:
- Regulation of MITF-M-dependent genes involved in cell cycle and proliferation
- Regulation of MITF-M-dependent genes involved in pigmentation
- Regulation of MITF-M-dependent genes involved in apoptosis

PMID: 8262050, 24443471, 25670789, 9819381, 18786412, 19995375, 8164694, 7969139, 1321344, 30548162, 21258399, 12730698, 33438577, 31575676, 31123060, 8265351

Members (sub-pathways included) (16): CTNNB1, HDAC1, HINT1, LEF1, MAPK14, MITF, MLPH, MOBP, MYO5A, RAB27A, SIN3A, SYTL2, TCF7, TCF7L1, TCF7L2, USF1